Organism: Caldisphaera lagunensis DSM 15908, genome GCF_000317795.1 (Crenarchaeota); 7 of 10 orthologous groups of one pathway present.

- AcoB, Pyruvate/2-oxoglutarate/acetoin dehydrogenase complex, dehydrogenase (E1) component, beta subunit (COG0022; EC 1.2.4.1): CALAG_RS01490 (WP_015231983.1, 674 aa)
  N(6)-[(R)-lipoyl]-L-lysyl-[protein] + pyruvate + H(+) = N(6)-[(R)-S(8)-acetyldihydrolipoyl]-L-lysyl-[protein] + CO2
- AceF, Pyruvate/2-oxoglutarate dehydrogenase complex, dihydrolipoamide acyltransferase (E2) component (COG0508; EC 2.3.1.12): CALAG_RS01485 (WP_015231982.1, 77 aa), CALAG_RS01500 (WP_015231985.1, 237 aa)
  N(6)-[(R)-dihydrolipoyl]-L-lysyl-[protein] + acetyl-CoA = N(6)-[(R)-S(8)-acetyldihydrolipoyl]-L-lysyl-[protein] + CoA
- PorA, Pyruvate:ferredoxin oxidoreductase or related 2-oxoacid:ferredoxin oxidoreductase, alpha subunit (COG0674; EC 1.2.7.1): CALAG_RS01590 (WP_015232002.1, 640 aa), CALAG_RS01615 (WP_015232007.1, 643 aa), CALAG_RS02775 (WP_015232225.1, 397 aa), CALAG_RS05315 (WP_015232709.1, 393 aa)
  2 oxidized [2Fe-2S]-[ferredoxin] + pyruvate + CoA = 2 reduced [2Fe-2S]-[ferredoxin] + acetyl-CoA + CO2 + H(+)
- PorB, Pyruvate:ferredoxin oxidoreductase or related 2-oxoacid:ferredoxin oxidoreductase, beta subunit (COG1013; EC 1.2.7.1): CALAG_RS01585 (WP_015232001.1, 318 aa), CALAG_RS01610 (WP_015232006.1, 310 aa), CALAG_RS02770 (WP_015232224.1, 314 aa), CALAG_RS05320 (WP_015232710.1, 320 aa)
  2 oxidized [2Fe-2S]-[ferredoxin] + pyruvate + CoA = 2 reduced [2Fe-2S]-[ferredoxin] + acetyl-CoA + CO2 + H(+)
- PorG, Pyruvate:ferredoxin oxidoreductase or related 2-oxoacid:ferredoxin oxidoreductase, gamma subunit (COG1014; EC 1.2.7.1): CALAG_RS01100 (WP_015231907.1, 192 aa), CALAG_RS01590 (WP_015232002.1, 640 aa), CALAG_RS01615 (WP_015232007.1, 643 aa), CALAG_RS02785 (WP_015232227.1, 186 aa), CALAG_RS05305 (WP_015232707.1, 191 aa)
  2 oxidized [2Fe-2S]-[ferredoxin] + pyruvate + CoA = 2 reduced [2Fe-2S]-[ferredoxin] + acetyl-CoA + CO2 + H(+)
- AcoA, TPP-dependent pyruvate or acetoin dehydrogenase subunit alpha (COG1071; EC 1.2.4.1): CALAG_RS01490 (WP_015231983.1, 674 aa)
  N(6)-[(R)-lipoyl]-L-lysyl-[protein] + pyruvate + H(+) = N(6)-[(R)-S(8)-acetyldihydrolipoyl]-L-lysyl-[protein] + CO2
- PorD, Pyruvate:ferredoxin oxidoreductase or related 2-oxoacid:ferredoxin oxidoreductase, delta subunit (COG1144; EC 1.2.7.1): CALAG_RS02780 (WP_015232226.1, 101 aa), CALAG_RS05310 (WP_015232708.1, 106 aa)
  2 oxidized [2Fe-2S]-[ferredoxin] + pyruvate + CoA = 2 reduced [2Fe-2S]-[ferredoxin] + acetyl-CoA + CO2 + H(+)
Not found in this genome: PflD (COG1882), AceE (COG2609), PDC1 (COG3961)

Pathway or system: Pyruvate oxidation.
